EMBL GEMs Siphonobacter aquaeclarae DSM 21668: Other Amino Acid Metabolism
Organism: Siphonobacter aquaeclarae DSM 21668
3 reactions and 3 genes.
The model file names no subsystems; reactions are grouped by the subsystem or pathway that their identifiers have in BiGG, VMH, KEGG or MetaCyc, so a group may be only a fragment of its pathway.

reaction | equation | compartment | EC | gene rule | PMID
CHOLD: Choline dehydrogenase | Choline + NAD+ -> Betaine aldehyde + H+ + NADH | cytosol | 1.1.1.1 | WP_093197709.1 | -
DALAOX: D amino acid oxidase | D-Alanine + H2O + O2 -> Hydrogen peroxide + Ammonium + Pyruvate | cytosol | 1.4.3.3 | WP_093201914.1 | -
GTMLT: G glutamyltransferase | L-Alanine + Reduced glutathione -> Cys-Gly + 5 L Glutamyl L alanine | cytosol | 2.3.2.2 | WP_093200933.1 | -

Genes: WP_093197709.1, WP_093201914.1, WP_093200933.1